Araha.4066s0007 targets
Arabidopsis halleri, PlantRegMap

Method: promoter scan with the factor's binding motif, no further support

Genes with the motif in their promoter (165):
Araha.0201s0006, Araha.0293s0006, Araha.0368s0006, Araha.0439s0007, Araha.0447s0003, Araha.0509s0003, Araha.0525s0014, Araha.0602s0005, Araha.0767s0004, Araha.0898s0005, Araha.0898s0006, Araha.10294s0003, Araha.10539s0005, Araha.1062s0008, Araha.10817s0010, Araha.11084s0001, Araha.11116s0002, Araha.11116s0003, Araha.11116s0004, Araha.11581s0001, Araha.11664s0001, Araha.11756s0101, Araha.11756s0300, Araha.11872s0001, Araha.12133s0012,
Araha.12289s0002, Araha.12450s0003, Araha.12521s0003, Araha.12666s0014, Araha.12666s0015, Araha.12786s0003, Araha.12795s0004, Araha.13282s0002, Araha.13375s0001, Araha.13532s0003, Araha.1433s0003, Araha.1486s0001, Araha.15353s0003, Araha.15627s0004, Araha.15719s0005, Araha.15719s0006, Araha.16337s0001, Araha.16790s0001, Araha.16804s0006, Araha.1682s0009, Araha.17073s0002, Araha.17080s0007, Araha.17470s0010, Araha.17470s0011, Araha.17534s0004,
Araha.1786s0006, Araha.18349s0001, Araha.1852s0003, Araha.1871s0001, Araha.18871s0007, Araha.19205s0001, Araha.20765s0007, Araha.2152s0008, Araha.21986s0002, Araha.2258s0008, Araha.2258s0012, Araha.2306s0004, Araha.2321s0004, Araha.23444s0002, Araha.24095s0002, Araha.2452s0002, Araha.2466s0007, Araha.24677s0005, Araha.24747s0001, Araha.2474s0008, Araha.24789s0001, Araha.24867s0012, Araha.25182s0002, Araha.25485s0011, Araha.25896s0003,
Araha.26259s0001, Araha.27235s0001, Araha.27704s0006, Araha.2782s0004, Araha.28287s0001, Araha.2866s0002, Araha.29546s0002, Araha.29546s0003, Araha.2985s0005, Araha.30530s0002, Araha.30814s0001, Araha.30828s0011, Araha.3093s0009, Araha.3134s0004, Araha.32105s0001, Araha.3284s0034, Araha.3372s0001, Araha.3398s0003, Araha.3398s0004, Araha.3403s0010, Araha.3403s0011, Araha.3450s0006, Araha.34602s0001, Araha.3595s0004, Araha.3616s0001,
Araha.36294s0002, Araha.36808s0001, Araha.3691s0002, Araha.37115s0004, Araha.37337s0003, Araha.3796s0004, Araha.38372s0003, Araha.3931s0006, Araha.39335s0003, Araha.4056s0002, Araha.4185s0001, Araha.42531s0002, Araha.44418s0001, Araha.45194s0001, Araha.4575s0002, Araha.4619s0002, Araha.4619s0003, Araha.47651s0001, Araha.47708s0005, Araha.48364s0001, Araha.5235s0002, Araha.53195s0001, Araha.54009s0001, Araha.54296s0001, Araha.5509s0003,
Araha.55234s0002, Araha.55234s0003, Araha.5541s0004, Araha.5597s0005, Araha.5658s0015, Araha.58829s0002, Araha.6057s0001, Araha.6339s0003, Araha.6339s0004, Araha.6396s0009, Araha.6467s0008, Araha.6467s0009, Araha.6667s0001, Araha.6699s0012, Araha.6729s0007, Araha.6740s0006, Araha.6808s0006, Araha.6997s0001, Araha.72358s0001, Araha.7423s0001, Araha.7438s0007, Araha.7587s0001, Araha.7678s0001, Araha.7747s0004, Araha.7747s0005,
Araha.7837s0001, Araha.7904s0016, Araha.8306s0021, Araha.8671s0004, Araha.8674s0021, Araha.8772s0002, Araha.8824s0004, Araha.8967s0002, Araha.9074s0004, Araha.9087s0015, Araha.9118s0013, Araha.9197s0002, Araha.9505s0001, Araha.9629s0001, Araha.9743s0003
